A KEGG organism pathway
Organism: Neptunomonas japonica (Prokaryotes > Bacteria > other Gammaproteobacteria > Neptunomonas)
Projected from a reference pathway through KEGG orthologs, so not all of it need apply to this organism.
Only part of this genome's gene assignments is listed here.

[Reactions]
* 2-Aminomuconate semialdehyde => 2-Aminomuconate. 2-Aminomuconate semialdehyde + NAD+ + H2O <=> 2-Aminomuconate + H+ + NADH (R03889, EC 1.2.1.32). Catalysed by aminomuconate-semialdehyde/2-hydroxymuconate-6-semialdehyde dehydrogenase: NEJAP_0670.
* 3-Hydroxyanthranilate => Cinnavalininate. 2 3-Hydroxyanthranilate + 4 Oxygen <=> Cinnavalininate + 2 Superoxide + 2 Hydrogen peroxide + 2 H+ (R02670, EC 1.11.1.6). Catalysed by catalase: katE (NEJAP_3196).
* Indole-3-acetaldehyde => Indole-3-acetate. Indole-3-acetaldehyde + NAD+ + H2O <=> Indole-3-acetate + NADH + H+ (R02678, EC 1.2.1.3). Catalysed by aldehyde dehydrogenase (NAD+): NEJAP_1805, NEJAP_2452.
* (Indol-3-yl)acetamide => Indole-3-acetate. (Indol-3-yl)acetamide + H2O <=> Indole-3-acetate + Ammonia (R03096, EC 3.5.1.4). Catalysed by amidase: NEJAP_0113.
* 2-Oxoadipate => Glutaryl-CoA. 2-Oxoadipate + CoA + NAD+ <=> Glutaryl-CoA + CO2 + NADH + H+ (R01933, EC 1.2.1.-). Catalysed by dihydrolipoyl dehydrogenase: lpd (NEJAP_2385); 2-oxoglutarate dehydrogenase E2 component (dihydrolipoamide succinyltransferase): sucB (NEJAP_2386).
* Glutaryl-CoA => Crotonoyl-CoA. Glutaryl-CoA + Electron-transferring flavoprotein <=> Crotonoyl-CoA + Reduced electron-transferring flavoprotein + CO2 (R02488, EC 1.3.8.6). Catalysed by glutaryl-CoA dehydrogenase: gcdH (NEJAP_2080).
* Crotonoyl-CoA => (S)-3-Hydroxybutanoyl-CoA. (S)-3-Hydroxybutanoyl-CoA <=> Crotonoyl-CoA + H2O (R03026, EC 4.2.1.17). Catalysed by enoyl-CoA hydratase: NEJAP_1749; 3-hydroxyacyl-CoA dehydrogenase / enoyl-CoA hydratase / 3-hydroxybutyryl-CoA epimerase / enoyl-CoA isomerase: fadB (NEJAP_3184).
* (S)-3-Hydroxybutanoyl-CoA => Acetoacetyl-CoA. (S)-3-Hydroxybutanoyl-CoA + NAD+ <=> Acetoacetyl-CoA + NADH + H+ (R01975, EC 1.1.1.35). Catalysed by 3-hydroxyacyl-CoA dehydrogenase / enoyl-CoA hydratase / 3-hydroxybutyryl-CoA epimerase / enoyl-CoA isomerase: fadB.
* Acetoacetyl-CoA => Acetyl-CoA. 2 Acetyl-CoA <=> CoA + Acetoacetyl-CoA (R00238, EC 2.3.1.9). Catalysed by acetyl-CoA C-acetyltransferase: NEJAP_1124, NEJAP_1701, NEJAP_3607.
* 5-Hydroxyindoleacetaldehyde => 5-Hydroxyindoleacetate. 5-Hydroxyindoleacetaldehyde + NAD+ + H2O <=> 5-Hydroxyindoleacetate + H+ + NADH (R04903, EC 1.2.1.3). Catalysed by aldehyde dehydrogenase (NAD+): NEJAP_1805, NEJAP_2452.

This pathway is Tryptophan metabolism - Neptunomonas japonica.
KEGG pathway njp00380
Class: Metabolism > Amino acid metabolism
